Organism: Miscanthus sinensis
Source: MapMan bin assignment (PLAZA 5.0)

Genes assigned to this bin (3):
- Misin13G084600
- Misin14G003700
- MisinT103900

MapMan bin: Protein translocation > endoplasmic reticulum > co-translational insertion system > SRP (signal recognition particle) receptor complex > component SR-beta
Identifier: 23.3.1.2.2
Parent bin: Protein translocation > endoplasmic reticulum > co-translational insertion system > SRP (signal recognition particle) receptor complex
